Pathway: Vancomycin resistance - Caproicibacter fermentans
KEGG pathway cfem01502
Organism: Caproicibacter fermentans (Prokaryotes > Bacteria > Clostridia > Caproicibacter)
The steps and any description are KEGG's general ones. This genome's genes are matched to them by orthology.
Class: Human Diseases > Drug resistance: antimicrobial

## Interactions and regulation (reference wiring, genes placed by orthology)
- Key: -> activation, -| inhibition, => induced expression, =| repressed expression, --- binding, -+- dissociation, ..> indirect effect, -/- lost interaction, ... state change.
- vanR => HCR03_19245 [vanXY]; vanG; HCR03_03040 [vanY]/HCR03_04370 [vanY]; vanT

## Genes
- vanR (HCR03_17595): VanR-ABDEGLN family response regulator transcription factor [K18349]
- vanR (HCR03_19270): VanR-ABDEGLN family response regulator transcription factor [K18349]
- HCR03_06630: D-alanine--D-alanine ligase [K01921; EC 6.3.2.4]
- HCR03_17940: hypothetical protein [K01921; EC 6.3.2.4]
- alr (HCR03_15910): alanine racemase [K01775; EC 5.1.1.1]
- HCR03_04190: UDP-N-acetylmuramoyl-tripeptide--D-alanyl-D-alanine ligase [K01929; EC 6.3.2.10]
- HCR03_04965: phospho-N-acetylmuramoyl-pentapeptide-transferase [K01000; EC 2.7.8.13]
- murG (HCR03_04955): undecaprenyldiphospho-muramoylpentapeptide beta-N-acetylglucosaminyltransferase [K02563; EC 2.4.1.227]
- HCR03_19245: D-alanyl-D-alanine carboxypeptidase family protein [K18866; EC 3.4.13.22, 3.4.17.14]
- vanG (HCR03_19250): D-alanine--D-serine ligase VanG [K18856; EC 6.3.2.35]
- HCR03_03040: M15 family metallopeptidase [K07260; EC 3.4.17.14]
- HCR03_04370: M15 family metallopeptidase [K07260; EC 3.4.17.14]
- vanT (HCR03_19240): serine racemase VanT catalytic subunit [K18348; EC 5.1.1.18, 5.1.1.1]
